A KEGG organism pathway
Organism: Loktanella salsilacus (Prokaryotes > Bacteria > Alphaproteobacteria > Loktanella)
Derived from the reference map by orthology, which does not show that the pathway is active here.

Reactions:
Trinitrotoluene => 4-Hydroxylamino-2,6-dinitrotoluene. Trinitrotoluene + 2 NADPH + 2 H+ <=> 4-Hydroxylamino-2,6-dinitrotoluene + 2 NADP+ + H2O (R08014, EC 1.-.-.-). Catalysed by N-ethylmaleimide reductase: KBK07_05875.
Trinitrotoluene => 4-Hydroxylamino-2,6-dinitrotoluene. Trinitrotoluene + 2 NADH + 2 H+ <=> 4-Hydroxylamino-2,6-dinitrotoluene + 2 NAD+ + H2O (R08017, EC 1.-.-.-). Catalysed by N-ethylmaleimide reductase: KBK07_05875.
Trinitrotoluene => 2-Hydroxylamino-4,6-dinitrotoluene. Trinitrotoluene + 2 NADH + 2 H+ <=> 2-Hydroxylamino-4,6-dinitrotoluene + 2 NAD+ + H2O (R08042, EC 1.-.-.-). Catalysed by N-ethylmaleimide reductase: KBK07_05875.

This pathway is Nitrotoluene degradation - Loktanella salsilacus.
KEGG pathway lsal00633
Class: Metabolism > Xenobiotics biodegradation and metabolism
